Pathway: Sulfur relay system - Methylococcus mesophilus
KEGG pathway mmeo04122
Organism: Methylococcus mesophilus (Prokaryotes > Bacteria > other Gammaproteobacteria > Methylococcus)
Projected from a reference pathway through KEGG orthologs, so not all of it need apply to this organism.
Class: Genetic Information Processing > Folding, sorting and degradation

Interactions and regulation (reference wiring, genes placed by orthology)
* OOT43_11110 [iscS]/OOT43_11275 [iscS]/OOT43_13915 [iscS] activates sseA.
* OOT43_11110 [iscS]/OOT43_11275 [iscS]/OOT43_13915 [iscS] activates OOT43_20185 [tusA].
* OOT43_20185 [tusA] activates tusD.
* tusD activates tusC and OOT43_00980 [tusE].
* OOT43_00980 [tusE] activates mnmA by binding.
* moaD binds moeB.
* moaD activates OOT43_13045 [MOCS2B].
* OOT43_11110 [iscS]/OOT43_11275 [iscS]/OOT43_13915 [iscS] activates moeB.
* tusB activates tusC.

Genes
* OOT43_11110: IscS subfamily cysteine desulfurase [K04487; EC 2.8.1.7]
* OOT43_11275: aminotransferase class V-fold PLP-dependent enzyme [K04487; EC 2.8.1.7]
* OOT43_13915: cysteine desulfurase family protein [K04487; EC 2.8.1.7]
* sseA (OOT43_01155): 3-mercaptopyruvate sulfurtransferase [K01011; EC 2.8.1.1, 2.8.1.2]
* OOT43_20185: sulfurtransferase TusA family protein [K04085; EC 2.8.1.-]
* tusB (OOT43_00975): sulfurtransferase complex subunit TusB [K07237]
* tusC (OOT43_00970): sulfurtransferase complex subunit TusC [K07236]
* tusD (OOT43_00965): sulfurtransferase complex subunit TusD [K07235; EC 2.8.1.-]
* OOT43_00980: TusE/DsrC/DsvC family sulfur relay protein [K11179; EC 2.8.1.-]
* mnmA (OOT43_00550): tRNA 2-thiouridine(34) synthase MnmA [K00566; EC 2.8.1.13]
* OOT43_13045: molybdenum cofactor biosynthesis protein MoaE [K03635; EC 2.8.1.12]
* moaA (OOT43_05365): GTP 3',8-cyclase MoaA [K03639; EC 4.1.99.22]
* moaD (OOT43_13050): molybdopterin converting factor subunit 1 [K03636]
* moeB (OOT43_19560): molybdopterin-synthase adenylyltransferase MoeB [K21029; EC 2.7.7.80]
* moaC (OOT43_14740): cyclic pyranopterin monophosphate synthase MoaC [K03637; EC 4.6.1.17]
* moaB (OOT43_19830): molybdenum cofactor biosynthesis protein B [K03638; EC 2.7.7.75]
